Sulfate assimilation in Aspergillus avenaceus

Class: Sulfur metabolism. Proteins placed by automatic annotation (unreviewed entries).

Member: sulfate adenylyltransferase (EC 2.7.7.4); adenylyl-sulfate kinase (EC 2.7.1.25). Genes: MET3 (BDV25DRAFT_151952, A0A5N6U002)
  sulfate + ATP + H(+) = adenosine 5'-phosphosulfate + diphosphate [RHEA:18133]
  adenosine 5'-phosphosulfate + ATP = 3'-phosphoadenylyl sulfate + ADP + H(+) [RHEA:24152]
